CTP biosynthesis via salvage pathway in Strongyloides papillosus

Class: Pyrimidine metabolism. Proteins placed by automatic annotation (unreviewed entries).

Sub-pathway: CTP from cytidine
Step 1 of 3: uridine/cytidine kinase (EC 2.7.1.48). Genes: A0A0N5C7G6
  uridine + ATP = UMP + ADP + H(+) [RHEA:16825]
  cytidine + ATP = CMP + ADP + H(+) [RHEA:24674]
Step 1 of 3: uridine/cytidine kinase (EC 2.7.1.48). Genes: A0A0N5BAT9
  cytidine + ATP = CMP + ADP + H(+) [RHEA:24674]
  uridine + ATP = UMP + ADP + H(+) [RHEA:16825]
